Apoptosis - fly - Rhagoletis zephyria (snowberry fruit fly)
KEGG pathway rze04214
Organism: Rhagoletis zephyria (snowberry fruit fly) (Eukaryotes > Animals > Insects > Diptera)
Derived from the reference map by orthology, which does not show that the pathway is active here.
Class: Cellular Processes > Cell growth and death

Apoptosis, or programmed cell death, is a critical factor in homeostasis in all multicellular organisms, playing a crucial role in removing excess unwanted cells without stimulation of an immune response. Caspases are the central components of the apoptotic response. In Drosophila, Dark promotes activation of the initiator caspase Dronc. Drosophila inhibitor of apoptosis protein 1 (DIAP1) inhibits Dronc and the effector caspases Drice and Dcp-1. RHG family proteins such as Rpr, Hid, Grim, Sickle, and Jafrac-2 promote cell death, in part by disrupting DIAP1's ability to inhibit caspase activity. Proapoptotic proteins such as caspases and RHG proteins are regulated through multiple pathways. The Drosophila steroid hormone ecdysone mediates cell death by controling the up-regulation of a number of proapoptotic genes. Cytotoxic stress such as DNA damage can activate P53, which in turn induces the expression of RHG genes. Eiger can initiate cell death through an IAP-sensitive cell death pathway via JNK signaling. Hid, a member of the RHG family, is negatively regulated by the epidermal growth factor (EGF) receptor-dependent survival signaling and positively regulated by the tumor suppressors Hippo, Salvador, and Warts.

Interactions and regulation (reference wiring, genes placed by orthology)
Key: -> activation, -| inhibition, => induced expression, =| repressed expression, --- binding, -+- dissociation, ..> indirect effect, -/- lost interaction, ... state change.
usp/108371172 [NR1H1]/108365315 [NR1H1] => rpr; br/108368360 [BR-C]; Eip93F
Eip93F => hid; Decay/Drice/108379036 [CASP7]
br/108368360 [BR-C] => rpr; hid; Decay/Drice/108379036 [CASP7]
Debcl -| Buffy
Buffy -| the complex of Drp1 group (Drp1, 108381381 [DNM1L], 108374388 [DNM1L], 108355565 [DNM1L]) + Debcl
rpr -| Marf/108374765 [MFN2]
Dredd -> Decay/Drice/108379036 [CASP7]
Decay/Drice/108379036 [CASP7] -| bic; Lam/LamC; eIF5/108373189 [EIF5]; Parp1
Bruce -| rpr
Egfr/108377088 [EGFR] -> 108377251 [KRAS]/108368543 [KRAS]
108377251 [KRAS]/108368543 [KRAS] -> Raf/108379720 [BRAF]
Raf/108379720 [BRAF] -> rl/108375063 [ERK]/108357375 [ERK]
rl/108375063 [ERK]/108357375 [ERK] -| hid
the complex of hpo/108377946 [STK3] + 108372893 [SAV1] + wts/108373268 [LATS1_2] => hid
Traf4 -> 108382625 [MAP3K5]
108382625 [MAP3K5] -> bsk/108355338 [JNK] (indirect effect)
bsk/108355338 [JNK] -> Jra (phosphorylation)
Jra => hid; 108366048 [DUSP10]
108366048 [DUSP10] -| bsk/108355338 [JNK]
108371863 [EGR] -> 108366970 [WGN]/108364295 [WGN]
108366970 [WGN]/108364295 [WGN] -> Traf6
Traf6 -> Tak1
Tak1 -> 108354289 [MAP2K7] (phosphorylation)
108354289 [MAP2K7] -> bsk/108355338 [JNK] (phosphorylation)

Genes
108371172: ecdysone receptor-like [K14034]
108365315: ecdysone receptor-like [K14034]
usp (108369825): protein ultraspiracle [K14030]
rpr (108373444): cell death protein rpr [K20014]
108368360: broad-complex core protein-like [K02174]
br (108370813): broad-complex core protein isoform X1 [K02174]
Eip93F (108362803): uncharacterized protein LOC108362803 [K20015]
hid (108364027): cell death protein hid isoform X1 [K20016]
108379036: caspase-3-like [K04397; EC 3.4.22.60]
Decay (108380390): caspase-3 [K04397; EC 3.4.22.60]
Drice (108382489): caspase [K04397; EC 3.4.22.60]
Debcl (108360546): bcl-2-related ovarian killer protein homolog B [K02561]
Buffy (108360550): bcl-2-related ovarian killer protein [K20017]
108381381: dynamin-1-like protein [K17065; EC 3.6.5.5]
108374388: dynamin-1-like protein [K17065; EC 3.6.5.5]
108355565: dynamin-1-like protein [K17065; EC 3.6.5.5]
Drp1 (108359081): dynamin-1-like protein isoform X1 [K17065; EC 3.6.5.5]
Marf (108364485): transmembrane GTPase Marf isoform X1 [K06030; EC 3.6.5.-]
108374765: mitofusin-2-like [K06030; EC 3.6.5.-]
108380154: cytochrome c-like [K08738]
108362099: cytochrome c-2 [K08738]
Tspo (108359197): translocator protein [K05770]
AIF (108380212): putative apoptosis-inducing factor 1, mitochondrial isoform X1 [K04727; EC 1.-.-.-]
108354105: apoptosis-inducing factor 1, mitochondrial-like [K04727; EC 1.-.-.-]
108377434: mitochondrial Rho GTPase 1-like [K07870; EC 3.6.5.-]
Miro (108363878): mitochondrial Rho GTPase isoform X1 [K07870; EC 3.6.5.-]
Bruce (108354574): baculoviral IAP repeat-containing protein 6 isoform X1 [K10586; EC 2.3.2.23]
108365825: peroxiredoxin-4-like [K03386; EC 1.11.1.24]
108375614: peroxiredoxin-4-like [K03386; EC 1.11.1.24]
PEK (108363823): eukaryotic translation initiation factor 2-alpha kinase isoform X1 [K08860; EC 2.7.11.1]
108379064: serine protease HTRA2, mitochondrial-like [K08669; EC 3.4.21.108]
HtrA2 (108364219): serine protease HTRA2, mitochondrial [K08669; EC 3.4.21.108]
Dredd (108370168): caspase-8 [K04398; EC 3.4.22.61]
LOC108377751 (108377751): caspase-1-like [K20008; EC 3.4.22.-]
LOC108380548 (108380548): caspase-1-like [K20008; EC 3.4.22.-]
108382716: caspase-1-like [K20008; EC 3.4.22.-]
bic (108355736): transcription factor BTF3 homolog 4 [K01527]
108373189: eukaryotic translation initiation factor 5-like [K03262]
eIF5 (108355473): eukaryotic translation initiation factor 5 [K03262]
Lam (108359937): lamin Dm0 [K07611]
LamC (108363080): lamin-C isoform X1 [K07611]
Parp1 (108362246): poly [ADP-ribose] polymerase isoform X1 [K24070; EC 2.4.2.30]
108377088: epidermal growth factor receptor-like [K04361; EC 2.7.10.1]
Egfr (108377827): epidermal growth factor receptor isoform X1 [K04361; EC 2.7.10.1]
108377251: GTPase HRas [K07827]
108368543: ras-like protein 1 [K07827]
108379720: serine/threonine-protein kinase A-Raf-like [K04365; EC 2.7.11.1]
Raf (108383072): raf homolog serine/threonine-protein kinase phl [K04365; EC 2.7.11.1]
rl (108374006): mitogen-activated protein kinase ERK-A [K04371; EC 2.7.11.24]
108375063: mitogen-activated protein kinase 1-like [K04371; EC 2.7.11.24]
108357375: mitogen-activated protein kinase 1-like [K04371; EC 2.7.11.24]
108377946: serine/threonine-protein kinase 3/4-like [K04412]
hpo (108361493): serine/threonine-protein kinase hippo [K04412]
108372893: scaffold protein salvador [K16686]
wts (108372359): serine/threonine-protein kinase Warts [K08791; EC 2.7.11.1]
108373268: serine/threonine-protein kinase LATS1-like [K08791; EC 2.7.11.1]
Traf4 (108369433): TNF receptor-associated factor 4 [K09848]
108382625: mitogen-activated protein kinase kinase kinase 5-like [K04426; EC 2.7.11.25]
108371863: protein eiger-like isoform X1 [K16678]
108366970: tumor necrosis factor receptor superfamily member wengen-like [K16679]
108364295: uncharacterized protein LOC108364295 [K16679]
Traf6 (108364599): TNF receptor-associated factor 6 [K03175; EC 2.3.2.27]
Tak1 (108370429): mitogen-activated protein kinase kinase kinase 7 isoform X1 [K04427; EC 2.7.11.25]
108354289: dual specificity mitogen-activated protein kinase kinase 7-like [K04431; EC 2.7.12.2]
bsk (108368513): stress-activated protein kinase JNK [K04440; EC 2.7.11.24]
108355338: LOW QUALITY PROTEIN: stress-activated protein kinase JNK-like [K04440; EC 2.7.11.24]
Jra (108372977): transcription factor AP-1 [K04448]
108366048: putative protein TPRXL [K20216; EC 3.1.3.16, 3.1.3.48]
tefu (108366977): serine/threonine-protein kinase ATM isoform X1 [K04728; EC 2.7.11.1]
mei-41 (108359200): serine/threonine-protein kinase ATR isoform X1 [K06640; EC 2.7.11.1]
